EMBL GEMs Pseudophaeobacter arcticus DSM 23566: Valine, leucine and isoleucine degradation
Organism: Pseudophaeobacter arcticus DSM 23566
4 reactions and 2 genes.
The model file names no subsystems; reactions are grouped by the subsystem or pathway that their identifiers have in BiGG, VMH, KEGG or MetaCyc, so a group may be only a fragment of its pathway.

reaction | equation | compartment | EC | gene rule | PMID
2 Methylprop 2 enoyl CoA  2 Methylbut 2 enoyl CoA | H2O + Trans-2-Methylbut-2-enoyl-CoA <-> (S)-3-Hydroxy-2-methylbutyryl-CoA | cytosol | 4.2.1.17 | WP_051360495.1 | -
3 hydroxyacyl CoA dehydrogenase  2 Methylacetoacetyl CoA | NAD+ + (S)-3-Hydroxy-2-methylbutyryl-CoA <-> H+ + NADH + 2-Methyl-3-acetoacetyl-CoA | cytosol | 1.1.1.35 | - | -
2-Methylacetyl-CoA thiolase | CoA + 2-Methyl-3-acetoacetyl-CoA -> Acetyl-CoA + Propanoyl-CoA | cytosol | 2.3.1.9 | WP_027241533.1 | -
2-oxoisovalerate dehydrogenase (acylating; 3-methyl-2-oxopentanoate) | (S)-3-Methyl-2-oxopentanoate + CoA + NAD+ -> CO2 + NADH + 2-Methylbutanoyl-CoA | cytosol | 1.2.1.25 | - | -

Genes: WP_051360495.1, WP_027241533.1